A KEGG organism pathway
Organism: Denitratisoma oestradiolicum (Prokaryotes > Bacteria > Betaproteobacteria > Denitratisoma)
The steps and any description are KEGG's general ones. This genome's genes are matched to them by orthology.

[Reaction sequence 1]
1) 5-Phospho-alpha-D-ribose 1-diphosphate + L-Glutamine => 5-Phosphoribosylamine. 5-Phosphoribosylamine + Diphosphate + L-Glutamate <=> L-Glutamine + 5-Phospho-alpha-D-ribose 1-diphosphate + H2O (R01072, EC 2.4.2.14). Catalysed by amidophosphoribosyltransferase: purF (DENOEST_0751).
2) 5-Phosphoribosylamine => 5'-Phosphoribosylglycinamide. ATP + 5-Phosphoribosylamine + Glycine <=> ADP + Orthophosphate + 5'-Phosphoribosylglycinamide (R04144, EC 6.3.4.13). Catalysed by phosphoribosylamine---glycine ligase: purD (DENOEST_2857).
3) 5'-Phosphoribosylglycinamide => 5'-Phosphoribosyl-N-formylglycinamide. 10-Formyltetrahydrofolate + 5'-Phosphoribosylglycinamide <=> Tetrahydrofolate + 5'-Phosphoribosyl-N-formylglycinamide (R04325, EC 2.1.2.2). Catalysed by phosphoribosylglycinamide formyltransferase 1: purN (DENOEST_1497). Alternatively: Formate + ATP + 5'-Phosphoribosylglycinamide <=> ADP + Orthophosphate + 5'-Phosphoribosyl-N-formylglycinamide (R06974, EC 6.3.1.21). Catalysed by phosphoribosylglycinamide formyltransferase 2: purT (DENOEST_0125).
4) 5'-Phosphoribosyl-N-formylglycinamide => 2-(Formamido)-N1-(5'-phosphoribosyl)acetamidine. ATP + 5'-Phosphoribosyl-N-formylglycinamide + L-Glutamine + H2O <=> ADP + Orthophosphate + 2-(Formamido)-N1-(5'-phosphoribosyl)acetamidine + L-Glutamate (R04463, EC 6.3.5.3). Catalysed by phosphoribosylformylglycinamidine synthase: purL (DENOEST_1581).
5) 2-(Formamido)-N1-(5'-phosphoribosyl)acetamidine => Aminoimidazole ribotide. ATP + 2-(Formamido)-N1-(5'-phosphoribosyl)acetamidine <=> ADP + Orthophosphate + Aminoimidazole ribotide (R04208, EC 6.3.3.1). Catalysed by phosphoribosylformylglycinamidine cyclo-ligase: purM (DENOEST_1487).
6) Aminoimidazole ribotide => 5-Carboxyamino-1-(5-phospho-D-ribosyl)imidazole. ATP + Aminoimidazole ribotide + HCO3- <=> ADP + Orthophosphate + 5-Carboxyamino-1-(5-phospho-D-ribosyl)imidazole (R07404, EC 6.3.4.18). Catalysed by 5-(carboxyamino)imidazole ribonucleotide synthase: purK (DENOEST_1109).
7) 5-Carboxyamino-1-(5-phospho-D-ribosyl)imidazole <=> 1-(5-Phospho-D-ribosyl)-5-amino-4-imidazolecarboxylate (R07405, EC 5.4.99.18). Catalysed by 5-(carboxyamino)imidazole ribonucleotide mutase: purE (DENOEST_1110).
8) 1-(5-Phospho-D-ribosyl)-5-amino-4-imidazolecarboxylate <=> 1-(5'-Phosphoribosyl)-5-amino-4-(N-succinocarboxamide)-imidazole. ATP + 1-(5-Phospho-D-ribosyl)-5-amino-4-imidazolecarboxylate + L-Aspartate <=> ADP + Orthophosphate + 1-(5'-Phosphoribosyl)-5-amino-4-(N-succinocarboxamide)-imidazole (R04591, EC 6.3.2.6). Catalysed by phosphoribosylaminoimidazole-succinocarboxamide synthase: purC (DENOEST_0591).
9) 1-(5'-Phosphoribosyl)-5-amino-4-(N-succinocarboxamide)-imidazole <=> 1-(5'-Phosphoribosyl)-5-amino-4-imidazolecarboxamide. 1-(5'-Phosphoribosyl)-5-amino-4-(N-succinocarboxamide)-imidazole <=> Fumarate + 1-(5'-Phosphoribosyl)-5-amino-4-imidazolecarboxamide (R04559, EC 4.3.2.2). Catalysed by adenylosuccinate lyase: purB (DENOEST_2886).
10) 1-(5'-Phosphoribosyl)-5-amino-4-imidazolecarboxamide => 1-(5'-Phosphoribosyl)-5-formamido-4-imidazolecarboxamide. 10-Formyltetrahydrofolate + 1-(5'-Phosphoribosyl)-5-amino-4-imidazolecarboxamide <=> Tetrahydrofolate + 1-(5'-Phosphoribosyl)-5-formamido-4-imidazolecarboxamide (R04560, EC 2.1.2.3). Catalysed by phosphoribosylaminoimidazolecarboxamide formyltransferase / IMP cyclohydrolase: purH (DENOEST_2856).
11) 1-(5'-Phosphoribosyl)-5-formamido-4-imidazolecarboxamide <=> IMP. IMP + H2O <=> 1-(5'-Phosphoribosyl)-5-formamido-4-imidazolecarboxamide (R01127, EC 3.5.4.10). Catalysed by phosphoribosylaminoimidazolecarboxamide formyltransferase / IMP cyclohydrolase: purH.

[Reaction sequence 2]
1) IMP => Xanthosine 5'-phosphate. IMP + NAD+ + H2O <=> Xanthosine 5'-phosphate + NADH + H+ (R01130, EC 1.1.1.205). Catalysed by IMP dehydrogenase: guaB (DENOEST_2026).
2) Xanthosine 5'-phosphate => GMP. ATP + Xanthosine 5'-phosphate + Ammonia <=> AMP + Diphosphate + GMP (R01230, EC 6.3.5.2). Catalysed by GMP synthase (glutamine-hydrolysing): guaA (DENOEST_2025). Alternatively: ATP + Xanthosine 5'-phosphate + L-Glutamine + H2O <=> AMP + Diphosphate + GMP + L-Glutamate (R01231, EC 6.3.5.2). Catalysed by GMP synthase (glutamine-hydrolysing): guaA.
3) GMP <=> GDP. ATP + GMP <=> ADP + GDP (R00332, EC 2.7.4.8). Catalysed by guanylate kinase: gmk (DENOEST_3473).
4) GDP <=> GTP. ATP + GDP <=> ADP + GTP (R00330, EC 2.7.4.6). Catalysed by nucleoside-diphosphate kinase: ndk (DENOEST_2793).

[Reaction sequence 3]
1) IMP => N6-(1,2-Dicarboxyethyl)-AMP. GTP + IMP + L-Aspartate <=> GDP + Orthophosphate + N6-(1,2-Dicarboxyethyl)-AMP (R01135, EC 6.3.4.4). Catalysed by adenylosuccinate synthase: purA (DENOEST_2778).
2) N6-(1,2-Dicarboxyethyl)-AMP => AMP. N6-(1,2-Dicarboxyethyl)-AMP <=> Fumarate + AMP (R01083, EC 4.3.2.2). Catalysed by adenylosuccinate lyase: purB.
3) AMP <=> ADP. ATP + AMP <=> 2 ADP (R00127, EC 2.7.4.3). Catalysed by adenylate kinase: adk (DENOEST_3239).
4) ADP <=> ATP. ATP + NDP <=> ADP + Nucleoside triphosphate (R00331, EC 2.7.4.6). Catalysed by nucleoside-diphosphate kinase: ndk.

[Reaction sequence 4 (genes listed for only part of it)]
1) AMP => IMP. Reaction R00181. No gene is listed for this step.
2) IMP => Inosine. IMP + H2O <=> Inosine + Orthophosphate (R01126, EC 3.1.3.5). Catalysed by 5'/3'-nucleotidase: surE (DENOEST_1306).
3) From the substrate of step 1: AMP => Adenosine. AMP + H2O <=> Adenosine + Orthophosphate (R00183, EC 3.1.3.5). Catalysed by 5'/3'-nucleotidase: surE.
4) Adenosine => Inosine. Adenosine + H2O <=> Inosine + Ammonia (R01560, EC 3.5.4.4). Catalysed by purine-nucleoside/S-methyl-5'-thioadenosine phosphorylase / adenosine deaminase: yfiH (DENOEST_1642).
5) Inosine <=> Hypoxanthine. Inosine + Orthophosphate <=> Hypoxanthine + alpha-D-Ribose 1-phosphate (R01863, EC 2.4.2.1). Catalysed by purine-nucleoside/S-methyl-5'-thioadenosine phosphorylase / adenosine deaminase: yfiH; purine/pyrimidine-nucleoside phosphorylase: ppnP (DENOEST_0718).
6) Hypoxanthine => Xanthine. Hypoxanthine + NAD+ + H2O <=> Xanthine + NADH + H+ (R01768, EC 1.17.1.4). Catalysed by xanthine dehydrogenase molybdenum-binding subunit: DENOEST_1223.
7) Xanthine => Urate. Xanthine + NAD+ + H2O <=> Urate + NADH + H+ (R02103, EC 1.17.1.4). Catalysed by xanthine dehydrogenase molybdenum-binding subunit: DENOEST_1223.

[Reaction sequence 5]
1) ADP => dADP. dADP + Thioredoxin disulfide + H2O <=> Thioredoxin + ADP (R02017, EC 1.17.4.1). Catalysed by ribonucleoside-diphosphate reductase alpha chain: DENOEST_2277.
2) dADP <=> dATP. ATP + dADP <=> ADP + dATP (R01137, EC 2.7.4.6). Catalysed by nucleoside-diphosphate kinase: ndk.
3) New starting compound: GDP => dGDP. dGDP + Thioredoxin disulfide + H2O <=> GDP + Thioredoxin (R02019, EC 1.17.4.1). Catalysed by ribonucleoside-diphosphate reductase alpha chain: DENOEST_2277.
4) dGDP <=> dGTP. ATP + dGDP <=> ADP + dGTP (R01857, EC 2.7.4.6). Catalysed by nucleoside-diphosphate kinase: ndk.
5) New starting compound: CDP => dCDP. dCDP + Thioredoxin disulfide + H2O <=> Thioredoxin + CDP (R02024, EC 1.17.4.1). Catalysed by ribonucleoside-diphosphate reductase alpha chain: DENOEST_2277.
6) dCDP => dCTP. ATP + dCDP <=> ADP + dCTP (R02326, EC 2.7.4.6). Catalysed by nucleoside-diphosphate kinase: ndk.
7) New starting compound: UDP => dUDP. dUDP + Thioredoxin disulfide + H2O <=> Thioredoxin + UDP (R02018, EC 1.17.4.1). Catalysed by ribonucleoside-diphosphate reductase alpha chain: DENOEST_2277.
8) dUDP => dUTP. ATP + dUDP <=> ADP + dUTP (R02331, EC 2.7.4.6). Catalysed by nucleoside-diphosphate kinase: ndk.

[Reaction sequence 6 (genes listed for only part of it)]
1) GMP => Guanosine. GMP + H2O <=> Guanosine + Orthophosphate (R01227, EC 3.1.3.5). Catalysed by 5'/3'-nucleotidase: surE.
2) Guanosine <=> Guanine. Guanosine + Orthophosphate <=> Guanine + alpha-D-Ribose 1-phosphate (R02147, EC 2.4.2.1). Catalysed by purine-nucleoside/S-methyl-5'-thioadenosine phosphorylase / adenosine deaminase: yfiH; purine/pyrimidine-nucleoside phosphorylase: ppnP.
3) Guanine => Xanthine. Reaction R01676. No gene is listed for this step.
4) Xanthine => Urate. Reaction R02103 (DENOEST_1223), as in step 7 of reaction sequence 4.

[Further reactions]
D-Ribose 5-phosphate => 5-Phospho-alpha-D-ribose 1-diphosphate. ATP + D-Ribose 5-phosphate <=> AMP + 5-Phospho-alpha-D-ribose 1-diphosphate (R01049, EC 2.7.6.1). Catalysed by ribose-phosphate pyrophosphokinase: prs (DENOEST_3634).
Hypoxanthine => IMP. IMP + Diphosphate <=> Hypoxanthine + 5-Phospho-alpha-D-ribose 1-diphosphate (R01132, EC 2.4.2.8). Catalysed by hypoxanthine phosphoribosyltransferase: DENOEST_1010.
dAMP <=> dADP. ATP + dAMP <=> ADP + dADP (R01547, EC 2.7.4.3). Catalysed by adenylate kinase: adk.
dAMP <=> Deoxyadenosine. dAMP + H2O <=> Deoxyadenosine + Orthophosphate (R02088, EC 3.1.3.5, 3.1.3.89). Catalysed by 5'/3'-nucleotidase: surE; 5'-nucleotidase: DENOEST_P0102.
Adenosine <=> AMP. ATP + Adenosine <=> ADP + AMP (R00185, EC 2.7.1.20). Catalysed by adenosine kinase: DENOEST_1165, DENOEST_3508.
Adenosine <=> Adenine. Adenosine + Orthophosphate <=> Adenine + alpha-D-Ribose 1-phosphate (R01561, EC 2.4.2.1). Catalysed by purine-nucleoside/S-methyl-5'-thioadenosine phosphorylase / adenosine deaminase: yfiH; purine/pyrimidine-nucleoside phosphorylase: ppnP.
Xanthine => Xanthosine 5'-phosphate. Xanthosine 5'-phosphate + Diphosphate <=> Xanthine + 5-Phospho-alpha-D-ribose 1-diphosphate (R02142, EC 2.4.2.8). Catalysed by hypoxanthine phosphoribosyltransferase: DENOEST_1010.
Xanthosine 5'-phosphate => Xanthosine. Xanthosine 5'-phosphate + H2O <=> Xanthosine + Orthophosphate (R02719, EC 3.1.3.5). Catalysed by 5'/3'-nucleotidase: surE.
Xanthosine <=> Xanthine. Xanthosine + Orthophosphate <=> Xanthine + alpha-D-Ribose 1-phosphate (R02297, EC 2.4.2.1). Catalysed by purine/pyrimidine-nucleoside phosphorylase: ppnP.
P1,P4-Bis(5'-adenosyl)tetraphosphate => ADP. P1,P4-Bis(5'-adenosyl)tetraphosphate + H2O <=> 2 ADP (R00125, EC 3.6.1.41). Catalysed by bis(5'-nucleosyl)-tetraphosphatase (symmetrical): apaH (DENOEST_0260).
ATP => 3',5'-Cyclic AMP. ATP <=> 3',5'-Cyclic AMP + Diphosphate (R00089, EC 4.6.1.1). Catalysed by adenylate cyclase: DENOEST_0218, DENOEST_0387, DENOEST_1411, DENOEST_1711, DENOEST_3783, DENOEST_3929.
Guanine => GMP. GMP + Diphosphate <=> Guanine + 5-Phospho-alpha-D-ribose 1-diphosphate (R01229, EC 2.4.2.8). Catalysed by hypoxanthine phosphoribosyltransferase: DENOEST_1010.
dGTP => dGMP. dGTP + H2O <=> dGMP + Diphosphate (R01855, EC 3.6.1.-). Catalysed by XTP/dITP diphosphohydrolase: yggV (DENOEST_3463).
dGMP <=> Deoxyguanosine. dGMP + H2O <=> Deoxyguanosine + Orthophosphate (R01968, EC 3.1.3.5, 3.1.3.89). Catalysed by 5'/3'-nucleotidase: surE; 5'-nucleotidase: DENOEST_P0102.
dGMP <=> dGDP. ATP + dGMP <=> ADP + dGDP (R02090, EC 2.7.4.8). Catalysed by guanylate kinase: gmk.
N6-Succino-2-amino-2'-deoxyadenylate => dZMP. N6-Succino-2-amino-2'-deoxyadenylate <=> dZMP + Fumarate (R12851, EC 4.3.2.2). Catalysed by adenylosuccinate lyase: purB.
dZMP => dZDP. dZMP + ATP <=> dZDP + ADP (R12852, EC 2.7.4.8). Catalysed by guanylate kinase: gmk.
dZDP => dZTP. dZDP + ATP <=> dZTP + ADP (R12853, EC 2.7.4.6). Catalysed by nucleoside-diphosphate kinase: ndk.
dGTP => Deoxyguanosine. dGTP + H2O <=> Deoxyguanosine + Triphosphate (R01856, EC 3.1.5.1). Catalysed by dGTPase: DENOEST_2623.
GTP => Guanosine 3'-diphosphate 5'-triphosphate. ATP + GTP <=> AMP + Guanosine 3'-diphosphate 5'-triphosphate (R00429, EC 2.7.6.5). Catalysed by GTP pyrophosphokinase: relA (DENOEST_1645); GTP diphosphokinase / guanosine-3',5'-bis(diphosphate) 3'-diphosphatase: spoT (DENOEST_3475).
Guanosine 3'-diphosphate 5'-triphosphate <=> Guanosine 3',5'-bis(diphosphate). Guanosine 3'-diphosphate 5'-triphosphate + H2O <=> Guanosine 3',5'-bis(diphosphate) + Orthophosphate (R03409, EC 3.6.1.11, 3.6.1.40). Catalysed by exopolyphosphatase / guanosine-5'-triphosphate,3'-diphosphate pyrophosphatase: ppx (DENOEST_2322).
Guanosine 3',5'-bis(diphosphate) <=> GDP. Guanosine 3',5'-bis(diphosphate) + H2O <=> GDP + Diphosphate (R00336, EC 3.1.7.2). Catalysed by GTP diphosphokinase / guanosine-3',5'-bis(diphosphate) 3'-diphosphatase: spoT.
GTP => 3',5'-Cyclic GMP. GTP <=> 3',5'-Cyclic GMP + Diphosphate (R00434, EC 4.6.1.1). Catalysed by adenylate cyclase: DENOEST_0218, DENOEST_0387, DENOEST_1411, DENOEST_1711, DENOEST_3783, DENOEST_3929.
IDP <=> ITP. ATP + IDP <=> ADP + ITP (R00722, EC 2.7.4.6). Catalysed by nucleoside-diphosphate kinase: ndk.
ITP => IMP. ITP + H2O <=> IMP + Diphosphate (R00720, EC 3.6.1.66). Catalysed by XTP/dITP diphosphohydrolase: yggV.
ADP-ribose => D-Ribose 5-phosphate. ADP-ribose + H2O <=> AMP + D-Ribose 5-phosphate (R01054, EC 3.6.1.13, 3.6.1.-). Catalysed by ADP-ribose diphosphatase: DENOEST_0963.
alpha-D-Ribose 1-phosphate <=> D-Ribose 5-phosphate (R01057, EC 5.4.2.2). Catalysed by phosphomannomutase / phosphoglucomutase: pgm (DENOEST_2915).
XTP => Xanthosine 5'-phosphate. XTP + H2O <=> Xanthosine 5'-phosphate + Diphosphate (R02720, EC 3.6.1.66). Catalysed by XTP/dITP diphosphohydrolase: yggV.
dIDP <=> dITP. ATP + dIDP <=> ADP + dITP (R03530, EC 2.7.4.6). Catalysed by nucleoside-diphosphate kinase: ndk.
dITP => 2'-Deoxyinosine 5'-phosphate. dITP + H2O <=> 2'-Deoxyinosine 5'-phosphate + Diphosphate (R03531, EC 3.6.1.66). Catalysed by XTP/dITP diphosphohydrolase: yggV.
3'-AMP => Adenosine. 3'-AMP + H2O <=> Adenosine + Orthophosphate (R01562, EC 3.1.3.6). Catalysed by 5'/3'-nucleotidase: surE.
Guanosine 3'-phosphate => Guanosine. Guanosine 3'-phosphate + H2O <=> Guanosine + Orthophosphate (R02148, EC 3.1.3.6). Catalysed by 5'/3'-nucleotidase: surE.
Sulfate => Adenylyl sulfate. ATP + Sulfate <=> Diphosphate + Adenylyl sulfate (R00529, EC 2.7.7.4). Catalysed by bifunctional enzyme CysN/CysC: nodQ (DENOEST_2561); sulfate adenylyltransferase subunit 2: cysD (DENOEST_2560).
Adenylyl sulfate => 3'-Phosphoadenylyl sulfate. ATP + Adenylyl sulfate <=> ADP + 3'-Phosphoadenylyl sulfate (R00509, EC 2.7.1.25). Catalysed by bifunctional enzyme CysN/CysC: nodQ.

This pathway is Purine metabolism - Denitratisoma oestradiolicum.
KEGG pathway doe00230
Class: Metabolism > Nucleotide metabolism

[Modules complete in this genome]
De novo purine biosynthesis, PRPP + glutamine => IMP (M00048)
Adenine ribonucleotide biosynthesis, IMP => ADP,ATP (M00049)
Guanine ribonucleotide biosynthesis, IMP => GDP,GTP (M00050)
PRPP biosynthesis, ribose-5P => PRPP (M00005)
